L-phenylalanine biosynthesis in Empedobacter falsenii

Class: Amino-acid biosynthesis. Proteins placed by automatic annotation (unreviewed entries).

Sub-pathway: phenylpyruvate from prephenate
Step 1 of 1: prephenate dehydratase (EC 4.2.1.51). Genes: FH779_00725 (A0A7H9DNV4)
  prephenate + H(+) = 3-phenylpyruvate + CO2 + H2O [RHEA:21648]
